Phospholipid metabolism in Nocardioides ginsengisegetis

Class: Lipid metabolism. Proteins placed by automatic annotation (unreviewed entries).

Other members. Genes: FB382_001234 (A0A7W3IYE7), FB382_001619 (A0A7W3IZ86)
